Organism: Physcomitrium patens
Source: MapMan bin assignment (PLAZA 5.0)

Genes assigned to this bin (1):
- LOC112290950 (uncharacterized LOC112290950)

MapMan bin: Cellular respiration > oxidative phosphorylation > ATP synthase complex > assembly > chaperone (ATP11)
Identifier: 2.4.6.3.2
Parent bin: Cellular respiration > oxidative phosphorylation > ATP synthase complex > assembly
